Arginine biosynthesis - Methylovorus sp. MP688
KEGG pathway mep00220
Organism: Methylovorus sp. MP688 (Prokaryotes > Bacteria > Betaproteobacteria > Methylovorus)
The steps and any description are KEGG's general ones. This genome's genes are matched to them by orthology.
Class: Metabolism > Amino acid metabolism

Ornithine biosynthesis, glutamate => ornithine (module M00028, complete in this genome):
(1) L-Glutamate => N-Acetyl-L-glutamate. Acetyl-CoA + L-Glutamate <=> CoA + N-Acetyl-L-glutamate (R00259, EC 2.3.1.1). Catalysed by glutamate N-acetyltransferase / amino-acid N-acetyltransferase: argJ (MPQ_0524); amino-acid N-acetyltransferase: MPQ_0500.
(2) N-Acetyl-L-glutamate => N-Acetyl-L-glutamate 5-phosphate. ATP + N-Acetyl-L-glutamate <=> ADP + N-Acetyl-L-glutamate 5-phosphate (R02649, EC 2.7.2.8). Catalysed by acetylglutamate kinase: argB (MPQ_0497).
(3) N-Acetyl-L-glutamate 5-phosphate => N-Acetyl-L-glutamate 5-semialdehyde. N-Acetyl-L-glutamate 5-semialdehyde + Orthophosphate + NADP+ <=> N-Acetyl-L-glutamate 5-phosphate + NADPH + H+ (R03443, EC 1.2.1.38). Catalysed by N-acetyl-gamma-glutamyl-phosphate reductase: argC (MPQ_0060).
(4) N-Acetyl-L-glutamate 5-semialdehyde => N-Acetylornithine. N-Acetylornithine + 2-Oxoglutarate <=> N-Acetyl-L-glutamate 5-semialdehyde + L-Glutamate (R02283, EC 2.6.1.11). Catalysed by acetylornithine/N-succinyldiaminopimelate aminotransferase: argD (MPQ_1626).
(5) N-Acetylornithine <=> L-Ornithine. N-Acetylornithine + L-Glutamate <=> L-Ornithine + N-Acetyl-L-glutamate (R02282, EC 2.3.1.35). Catalysed by glutamate N-acetyltransferase / amino-acid N-acetyltransferase: argJ.

Arginine biosynthesis, ornithine => arginine (module M00844, complete in this genome):
(1) Carbamoyl phosphate + L-Ornithine => L-Citrulline. Carbamoyl phosphate + L-Ornithine <=> Orthophosphate + L-Citrulline (R01398, EC 2.1.3.3). Catalysed by ornithine carbamoyltransferase: argF (MPQ_1625).
(2) L-Citrulline + L-Aspartate => N-(L-Arginino)succinate. ATP + L-Citrulline + L-Aspartate <=> AMP + Diphosphate + N-(L-Arginino)succinate (R01954, EC 6.3.4.5). Catalysed by argininosuccinate synthase: argG (MPQ_1623).
(3) N-(L-Arginino)succinate => L-Arginine + Fumarate. N-(L-Arginino)succinate <=> Fumarate + L-Arginine (R01086, EC 4.3.2.1). Catalysed by argininosuccinate lyase: argH (MPQ_0037).

Ornithine-ammonia cycle (module M00978, partly present):
(1) Ammonia => L-Glutamine. ATP + L-Glutamate + Ammonia <=> ADP + Orthophosphate + L-Glutamine (R00253, EC 6.3.1.2). Catalysed by glutamine synthetase: glnA (MPQ_0988), MPQ_2365, MPQ_2438.
(2) L-Glutamine => Carbamoyl phosphate. 2 ATP + L-Glutamine + HCO3- + H2O <=> 2 ADP + Orthophosphate + L-Glutamate + Carbamoyl phosphate (R00575, EC 6.3.5.5). Catalysed by carbamoyl-phosphate synthase large subunit: carB (MPQ_1888); carbamoyl-phosphate synthase small subunit: carA (MPQ_1889).
(3) Carbamoyl phosphate => L-Citrulline. Reaction R01398 (argF), as in step 1 of module M00844.
(4) L-Citrulline => N-(L-Arginino)succinate. Reaction R01954 (argG), as in step 2 of module M00844.
(5) N-(L-Arginino)succinate => L-Arginine. Reaction R01086 (argH), as in step 3 of module M00844.
(6) L-Arginine => CO2 + Ammonia. Reaction R13308. No gene is listed for this step.

Further reactions:
  L-Glutamine => Ammonia. L-Glutamine + H2O <=> L-Glutamate + Ammonia (R00256, EC 6.3.5.5). Catalysed by carbamoyl-phosphate synthase large subunit: carB; carbamoyl-phosphate synthase small subunit: carA.
  Urea <=> Urea-1-carboxylate. ATP + Urea + HCO3- <=> ADP + Orthophosphate + Urea-1-carboxylate (R00774, EC 6.3.4.6). Catalysed by urea/guanidine carboxylase: MPQ_0992.
  Urea-1-carboxylate => CO2. Urea-1-carboxylate + H2O <=> 2 CO2 + 2 Ammonia (R00005, EC 3.5.1.54). Catalysed by allophanate hydrolase: gatA (MPQ_0993).
  Urea => Ammonia + HCO3-. Urea + 2 H2O <=> HCO3- + 2 Ammonia (R13420, EC 3.5.1.5). Catalysed by urease subunit alpha: ureC (MPQ_0741); urease subunit beta: ureB (MPQ_0740); urease subunit gamma: ureA (MPQ_0739).
  2-Oxoglutarate => L-Glutamate. L-Alanine + 2-Oxoglutarate <=> Pyruvate + L-Glutamate (R00258, EC 2.6.1.2). Catalysed by alanine-synthesizing transaminase: MPQ_0911.
  2-Oxoglutarate => L-Glutamate. L-Aspartate + 2-Oxoglutarate <=> Oxaloacetate + L-Glutamate (R00355, EC 2.6.1.1). Catalysed by aspartate aminotransferase: MPQ_1336.

Modules complete in this genome:
  Ornithine biosynthesis, glutamate => ornithine (M00028)
  Arginine biosynthesis, ornithine => arginine (M00844)
